Spermidine biosynthesis in Ruminococcus callidus ATCC 27760

Class: Amine and polyamine biosynthesis. Proteins placed by automatic annotation (unreviewed entries).

Sub-pathway: spermidine from putrescine
Step 1 of 1: spermidine synthase (EC 2.5.1.16). Genes: speE (RUMCAL_00851, U2M4V1)
  S-adenosyl 3-(methylsulfanyl)propylamine + putrescine = S-methyl-5'-thioadenosine + spermidine + H(+) [RHEA:12721]
